MapMan bin: Chromatin organisation > post-translational histone modification > histone lysine methylation
Species: Medicago truncatula
Database: MapMan bin assignment (PLAZA 5.0)
Identifier: 12.3.3
Parent bin: Chromatin organisation > post-translational histone modification
Child terms with annotated genes: Chromatin organisation > post-translational histone modification > histone lysine methylation > COMPASS histone trimethylation complex (9); Chromatin organisation > post-translational histone modification > histone lysine methylation > class-I histone methyltransferase activities (24); Chromatin organisation > post-translational histone modification > histone lysine methylation > class-II histone methyltransferase (ASH) (8); Chromatin organisation > post-translational histone modification > histone lysine methylation > class-III histone methyltransferase (Trithorax) (10); Chromatin organisation > post-translational histone modification > histone lysine methylation > class-IV histone methyltransferase (ATXR) (4); Chromatin organisation > post-translational histone modification > histone lysine methylation > class-V histone methyltransferase (Suvar) (10); Chromatin organisation > post-translational histone modification > histone lysine methylation > AOD group histone demethylase activities (6); Chromatin organisation > post-translational histone modification > histone lysine methylation > JmjC group histone demethylase activities (36); Chromatin organisation > post-translational histone modification > histone lysine methylation > histone methylation reader activities (6)

Chromatin organisation > post-translational histone modification > histone lysine methylation > COMPASS histone trimethylation complex (9):
Medtr5g069620, Medtr1g072140, Medtr8g045440, Medtr4g076980, Medtr4g119620, Medtr8g045470, Medtr8g068320, Medtr8g041740, Medtr8g045463

Chromatin organisation > post-translational histone modification > histone lysine methylation > class-I histone methyltransferase activities (24):
- Medtr1g028310
- Medtr4g077550
- Medtr1g046350
- Medtr8g494240
- Medtr7g109560
- Medtr6g081860
- Medtr4g096880
- Medtr4g097130
- Medtr6g085190
- Medtr5g015340
- Medtr5g013150
- Medtr3g092670
- Medtr8g106610
- Medtr1g090240
- Medtr8g092810
- Medtr8g015580
- Medtr1g109230
- Medtr2g031870
- Medtr4g127880
- Medtr5g007980
- Medtr1g086980
- Medtr7g055660
- Medtr5g016870
- Medtr5g066440

Chromatin organisation > post-translational histone modification > histone lysine methylation > class-II histone methyltransferase (ASH) (8):
- Medtr3g073000
- Medtr1g098370
- Medtr0071s0100
- Medtr6g059310
- Medtr5g027020
- Medtr3g088625
- Medtr1g098000
- Medtr1g038390

Chromatin organisation > post-translational histone modification > histone lysine methylation > class-III histone methyltransferase (Trithorax) (10):
- Medtr1g008230
- Medtr1g054665
- Medtr2g036060
- Medtr2g088820
- Medtr2g089080
- Medtr3g091310
- Medtr4g045743
- Medtr4g082140
- Medtr7g117355
- Medtr8g027725

Chromatin organisation > post-translational histone modification > histone lysine methylation > class-IV histone methyltransferase (ATXR) (4):
Medtr1g007700, Medtr1g007670, Medtr1g007690, Medtr3g095840

Chromatin organisation > post-translational histone modification > histone lysine methylation > class-V histone methyltransferase (Suvar) (10):
Medtr5g018850, Medtr6g027690, Medtr8g106570, Medtr7g098390, Medtr8g078490, Medtr1g069570, Medtr1g080340, Medtr4g132610, Medtr8g078700, Medtr8g078505

Chromatin organisation > post-translational histone modification > histone lysine methylation > AOD group histone demethylase activities (6):
- Medtr1g023510
- Medtr1g050535
- Medtr3g055090
- Medtr3g113170
- Medtr6g084700
- Medtr8g464450

Chromatin organisation > post-translational histone modification > histone lysine methylation > JmjC group histone demethylase activities (36):
Medtr0020s0100, Medtr0295s0020, Medtr1g008060, Medtr1g038370, Medtr1g038400, Medtr1g069565, Medtr1g078070, Medtr1g083120, Medtr1g094740, Medtr1g114070, Medtr1g114130, Medtr1g114150, Medtr2g011630, Medtr2g024140, Medtr2g024240, Medtr2g024270, Medtr2g047130, Medtr3g075210, Medtr3g077420, Medtr3g099370, Medtr4g066020, Medtr4g091520, Medtr4g132540, Medtr5g010300, Medtr5g029370,
Medtr5g031220, Medtr5g047620, Medtr5g065200, Medtr7g097070, Medtr7g106990, Medtr7g117445, Medtr8g013920, Medtr8g062940, Medtr8g089260, Medtr8g465700, Medtr8g465720

Chromatin organisation > post-translational histone modification > histone lysine methylation > histone methylation reader activities (6):
Medtr4g022860, Medtr2g060720, Medtr1g053905, Medtr1g084210, Medtr4g100880, Medtr2g033390
